Glyoxylate cycle in Psychrobacter nivimaris

Class: Carbohydrate metabolism. Proteins placed by automatic annotation (unreviewed entries).

Sub-pathway: (S)-malate from isocitrate
Step 2 of 2: malate synthase (EC 2.3.3.9). Genes: glcB (FQV37_1108, A0A6N7BZ86)
  glyoxylate + acetyl-CoA + H2O = (S)-malate + CoA + H(+) [RHEA:18181]
